L-leucine biosynthesis in Moraxella catarrhalis

Class: Amino-acid biosynthesis. Proteins placed by automatic annotation (unreviewed entries).

Sub-pathway: L-leucine from 3-methyl-2-oxobutanoate
Step 1 of 4: 2-isopropylmalate synthase (EC 2.3.3.13). Genes: leuA (AO384_1621, A0A198UGF7)
  3-methyl-2-oxobutanoate + acetyl-CoA + H2O = (2S)-2-isopropylmalate + CoA + H(+) [RHEA:21524]
Step 2 of 4: 3-isopropylmalate dehydratase (EC 4.2.1.33). Genes: leuD (AO384_1933, A0A198UDT3), leuC (AO384_1932, A0A198UDU6)
  (2R,3S)-3-isopropylmalate = (2S)-2-isopropylmalate [RHEA:32287]
Step 3 of 4: 3-isopropylmalate dehydrogenase (EC 1.1.1.85). Genes: leuB (AO384_1936, A0A198UDW6)
  (2R,3S)-3-isopropylmalate + NAD(+) = 4-methyl-2-oxopentanoate + CO2 + NADH [RHEA:32271]
Step 4 of 4: branched-chain-amino-acid transaminase (EC 2.6.1.42). Genes: ilvE (AO384_1805, A0A198UDE0)
  L-leucine + 2-oxoglutarate = 4-methyl-2-oxopentanoate + L-glutamate [RHEA:18321]
  L-valine + 2-oxoglutarate = 3-methyl-2-oxobutanoate + L-glutamate [RHEA:24813]
  L-isoleucine + 2-oxoglutarate = (S)-3-methyl-2-oxopentanoate + L-glutamate [RHEA:24801]
Step 4 of 4: branched-chain-amino-acid transaminase (EC 2.6.1.42). Genes: ilvE (EJK53_1267, A0A3A9MAM1)
  L-valine + 2-oxoglutarate = 3-methyl-2-oxobutanoate + L-glutamate [RHEA:24813]
  L-isoleucine + 2-oxoglutarate = (S)-3-methyl-2-oxopentanoate + L-glutamate [RHEA:24801]
  L-leucine + 2-oxoglutarate = 4-methyl-2-oxopentanoate + L-glutamate [RHEA:18321]
